MapMan bin: Cell cycle organisation > DNA replication > elongation > single-stranded-DNA binding RPA complex
Species: Oryza brachyantha
Database: MapMan bin assignment (PLAZA 5.0)
Identifier: 13.2.3.5
Parent bin: Cell cycle organisation > DNA replication > elongation
Child terms with annotated genes: Cell cycle organisation > DNA replication > elongation > single-stranded-DNA binding RPA complex > component RPA1 (3); Cell cycle organisation > DNA replication > elongation > single-stranded-DNA binding RPA complex > component RPA2 (3); Cell cycle organisation > DNA replication > elongation > single-stranded-DNA binding RPA complex > component RPA3 (1)

Cell cycle organisation > DNA replication > elongation > single-stranded-DNA binding RPA complex > component RPA1 (3):
LOC102722281, LOC102707933, LOC102710877

Cell cycle organisation > DNA replication > elongation > single-stranded-DNA binding RPA complex > component RPA2 (3):
- LOC102709624 (replication protein A 32 kDa subunit A)
- LOC102721171 (replication protein A 32 kDa subunit C-like)
- OB02G32430

Cell cycle organisation > DNA replication > elongation > single-stranded-DNA binding RPA complex > component RPA3 (1):
- LOC102719332 (replication protein A 14 kDa subunit)
